Purine nucleoside salvage in Aspergillus ellipticus CBS 707.79

Class: Purine metabolism. Proteins placed by automatic annotation (unreviewed entries).

Member: purine-nucleoside phosphorylase (EC 2.4.2.1). Genes: BO71DRAFT_344132 (A0A319DMU1)
  a purine D-ribonucleoside + phosphate = a purine nucleobase + alpha-D-ribose 1-phosphate [RHEA:19805]
